Pyruvate metabolism in Methylobacter tundripaludum SV96
Subsystem of EMBL GEMs Methylobacter tundripaludum SV96, a genome-scale metabolic model of Methylobacter tundripaludum SV96. It holds 6 reactions and 11 genes.
The model file names no subsystems; reactions are grouped by the subsystem or pathway that their identifiers have in BiGG, VMH, KEGG or MetaCyc, so a group may be only a fragment of its pathway.

1. Acetate kinase (ACKr), EC 2.7.2.15
   Acetate + ATP <-> Acetyl phosphate + ADP  (cytosol)
   Genes: WP_006889645.1 or WP_006893198.1

2. Acetyl-CoA synthetase (ACS), EC 6.2.1.1
   Acetate + ATP + CoA -> Acetyl-CoA + AMP + Diphosphate  (cytosol)
   Genes: WP_006892450.1 or WP_006892867.1

3. Alcohol dehydrogenase (ethanol) (ALCD2x), EC 1.1.1.71
   Ethanol + NAD+ <-> Acetaldehyde + H+ + NADH  (cytosol)
   Genes: WP_006893319.1

4. Oxaloacetate decarboxylase (OAADC), EC 4.1.1.3
   H+ + Oxaloacetate -> CO2 + Pyruvate  (cytosol)
   Genes: WP_006891899.1 or (WP_006892060.1 and WP_006892061.1 and WP_006892062.1)

5. Pyruvate synthase (POR5)
   CoA + 2 Flavodoxin semi oxidized + Pyruvate -> Acetyl-CoA + CO2 + 2 Flavodoxin reduced + H+  (cytosol)
   Genes: WP_006892638.1

6. Pyruvate decarboxylase (PYRDC), EC 4.1.1.1
   H+ + Pyruvate -> Acetaldehyde + CO2  (cytosol)
   Genes: WP_006889715.1

Genes: WP_006889645.1, WP_006893198.1, WP_006892450.1, WP_006892867.1, WP_006893319.1, WP_006891899.1, WP_006892060.1, WP_006892061.1, WP_006892062.1, WP_006892638.1, WP_006889715.1